Carbohydrate-active enzymes of one genome, by CAZy family (JGI protein ids).
Glycoside Hydrolases (GH) in 181 proteins; GlycosylTransferases (GT) in 70 proteins; Polysaccharide Lyases (PL) in 24 proteins; Carbohydrate Esterases (CE) in 20 proteins; Auxiliary Activitys (AA) in 60 proteins; Carbohydrate-Binding Modules (CBM) in 48 proteins

GH1 (3): 466938; 496275; 466596
GH2 (4): 614034; 466962; 532508; 470478
GH3 (10): 609939; 512093; 546412; 554790; 594872; 609271; 529631; 608271; 520570; 608196
GH3+CBM1 (1): 501074
GH5 (14): 579828; 608288; 517109; 483408; 536007; 282932; 529310; 527795; 522325; 482852; 547309; 513646; 616386; 467999
GH6 (1): 487796
GH7 (1): 458319
GH7+CBM1 (1): 484603
GH10 (1): 461044
GH12 (1): 613863
GH13 (5): 581478; 511063; 549568; 469765; 528570
GH13+GH133 (1): 543382
GH15 (2): 495205; 473839
GH16 (7): 578159; 503268; 461109; 143051; 534270; 498047; 438344
GH17 (7): 527485; 518736; 471253; 191091; 569128; 586721; 530190
GH18 (3): 579682; 538121; 531520
GH20 (2): 548995; 513453
GH25 (2): 565562; 466593
GH27 (5): 545019; 540939; 483135; 31462; 603651
GH27+CBMnc (1): 470498
GH28 (4): 132916; 507110; 527667; 612792
GH31 (6): 460672; 544864; 608853; 509307; 470417; 480026
GH32 (1): 565546
GH35 (4): 609893; 586708; 137488; 572480
GH36 (1): 620285
GH37 (1): 536478
GH38 (1): 546778
GH39 (2): 498654; 612722
GH43 (9): 533421; 531400; 466793; 495093; 500574; 500596; 612214; 611429; 474177
GH43+CBM35 (1): 608871
GH43+CBM91 (2): 506361; 609161
GH47 (5): 460837; 501980; 516634; 566326; 459864
GH51 (5): 135377; 512237; 519561; 476430; 471611
GH53 (1): 537012
GH55 (4): 527018; 577601; 556198; 466821
GH63 (1): 559255
GH65+CBMnc (1): 556742
GH71 (1): 517713
GH72 (3): 516836; 545542; 482830
GH72+CBM43 (1): 581110
GH74 (1): 607186
GH75 (2): 494899; 607984
GH76 (4): 529610; 551649; 512883; 516397
GH78 (1): 168208
GH79 (1): 498289
GH81 (1): 579991
GH85 (1): 535377
GH88 (2): 521861; 529265
GH92 (1): 531399
GH93 (1): 536543
GH95 (2): 524562; 582556
GH105 (2): 463365; 503855
GH106 (1): 614138
GH115 (2): 609944; 607610
GH125 (1): 465136
GH127 (1): 530350
GH128 (2): 484025; 472835
GH131+CBM1 (1): 160567
GH132 (2): 584835; 517292
GH134 (1): 512765
GH152 (1): 515152
GH154 (1): 609878
GHnc (7): 109955; 613874; 509484; 518761; 531427; 217977; 510231
GT1 (5): 556064; 514494; 531849; 500800; 611491
GT2 (10): 462769; 464999; 513290; 516683; 531977; 531201; 513747; 477790; 529172; 490475
GT3 (1): 577648
GT4 (4): 567737; 549919; 516820; 498820
GT8 (5): 528072; 470021; 563161; 511397; 533311
GT15 (5): 450145; 579911; 462597; 376561; 461627
GT20 (3): 583433; 465717; 463901
GT21 (1): 555981
GT22 (4): 543599; 482656; 516171; 55874
GT24 (1): 517102
GT32 (2): 39724; 531699
GT33 (1): 536113
GT34 (3): 463276; 520556; 458972
GT35 (1): 515290
GT39 (3): 494944; 615747; 613603
GT41 (1): 10121
GT48 (1): 467174
GT50 (1): 482624
GT57 (2): 458984; 551272
GT58 (1): 461556
GT59 (1): 520131
GT62 (3): 296060; 456541; 563153
GT66 (1): 497767
GT69 (2): 514879; 549823
GT76 (1): 549969
GT90 (3): 475215; 553918; 548205
GTnc (4): 496673; 464164; 472525; 507154
PL1 (12): 486716; 476773; 612618; 526340; 468955; 618000; 514309; 613655; 540142; 608524; 612647; 577551
PL3 (5): 553889; 457095; 572357; 529625; 462989
PL4 (6): 561646; 495474; 608412; 600515; 466846; 487816
PL42 (1): 469018
CE1+CBM1 (1): 572019
CE3 (1): 463967
CE4 (2): 318732; 467571
CE5 (3): 523930; 78619; 527486
CE8 (2): 311695; 585799
CE12 (3): 468088; 610904; 507992
CE16 (2): 542429; 132322
AA1 (4): 514947; 561404; 15106; 556108
AA2 (1): 482942
AA3 (7): 3749; 368855; 506165; 271369; 471925; 551111; 307571
AA6 (1): 523462
AA7 (2): 602557; 529227
AA8+AA3+CBM1 (1): 612486
AA9 (25): 595317; 584256; 477501; 478179; 582921; 615285; 582398; 619747; 473305; 474642; 607383; 508466; 493897; 586529; 466217; 525099; 452548; 600142; 584476; 512544; 512109; 519519; 518922; 514151; 577272
AA9+CBM1 (3): 119315; 520842; 158694
AA11 (10): 578322; 490825; 440683; 454874; 469131; 538329; 479910; 449928; 468345; 498241
AA12 (1): 467522
AA14 (2): 579497; 554271
AA16 (1): 457545
CBM1 (2): 543104; 540937
CBM1+CE15 (1): 496550
CBM1+CE16 (1): 497354
CBM1+GH10 (3): 461948; 539189; 493009
CBM1+GH45 (1): 469149
CBM1+GH5 (3): 574264; 509644; 607685
CBM1+GH6 (1): 607187
CBM18 (1): 445027
CBM18+CBM18+CBM18 (2): 502296; 518675
CBM18+CBM18+CBM18+CBM18+AA5 (1): 576407
CBM18+CBM18+CBM18+CE4 (2): 534842; 578455
CBM18+CBM18+GH18 (1): 566562
CBM18+CE4 (2): 604258; 466731
CBM18+GH16 (1): 459787
CBM18+GH18 (1): 520572
CBM21 (2): 458053; 576278
CBM21+GH13 (1): 469846
CBM35+GH26 (1): 618384
CBM35+GH26+CBM1 (1): 508834
CBM48 (2): 518403; 457179
CBM48+GH13 (1): 558488
CBM50+CBM50+CBM50+CBM50+CBM50 (1): 488946
CBM52+CBM52 (1): 507166

Together, these records describe Gyromitra esculenta CBS101906 v1.0 (Gyresc1).